Phospholipid metabolism in Pontibacter ramchanderi

Class: Lipid metabolism. Proteins placed by automatic annotation (unreviewed entries).

Member: acyl phosphate:glycerol-3-phosphate acyltransferase (EC 2.3.1.275). Genes: plsY (BD749_3692, A0A2N3U6W2)
  an acyl phosphate + sn-glycerol 3-phosphate = a 1-acyl-sn-glycero-3-phosphate + phosphate [RHEA:34075]
Member: phosphate acyltransferase (EC 2.3.1.274). Genes: plsX (BD749_0790, A0A2N3V2L3)
  a fatty acyl-[ACP] + phosphate = an acyl phosphate + holo-[ACP] [RHEA:42292]
